Pathway: Base excision repair - Acetobacterium wieringae
KEGG pathway awi03410
Organism: Acetobacterium wieringae (Prokaryotes > Bacteria > Clostridia > Acetobacterium)
The steps and any description are KEGG's general ones. This genome's genes are matched to them by orthology.
Only part of this genome's gene assignments is listed here.
Class: Genetic Information Processing > Replication and repair

Genes:
  CHL1_000100: endonuclease/exonuclease/phosphatase family protein [K01142; EC 3.1.11.2]
  CHL1_002936: deoxyribonuclease IV [K01151; EC 3.1.21.2]
  ligA (CHL1_000271): NAD-dependent DNA ligase LigA [K01972; EC 6.5.1.2]
  mutY (CHL1_003087): A/G-specific adenine glycosylase [K03575; EC 3.2.2.31]
  CHL1_000627: uracil-DNA glycosylase [K03648; EC 3.2.2.27]
  recJ (CHL1_002158): single-stranded-DNA-specific exonuclease [K07462; EC 3.1.-.-]
  mutM (CHL1_000382): DNA-formamidopyrimidine glycosylase [K10563; EC 3.2.2.23, 4.2.99.18]
  nth (CHL1_002173): endonuclease III [K10773; EC 3.2.2.-, 4.2.99.18]
